Cell cycle organisation > mitosis and meiosis > chromosome segregation > centromere assembly and maintenance > chromosome passenger complex (CPC)
Lonicera japonica, MapMan bin assignment (PLAZA 5.0)

Identifier: 13.3.2.2.1
Parent bin: Cell cycle organisation > mitosis and meiosis > chromosome segregation > centromere assembly and maintenance
Child terms with annotated genes: Cell cycle organisation > mitosis and meiosis > chromosome segregation > centromere assembly and maintenance > chromosome passenger complex (CPC) > kinase component beta-AURORA (2); Cell cycle organisation > mitosis and meiosis > chromosome segregation > centromere assembly and maintenance > chromosome passenger complex (CPC) > component INCENP/WYRD (2); Cell cycle organisation > mitosis and meiosis > chromosome segregation > centromere assembly and maintenance > chromosome passenger complex (CPC) > component BORR (3)

Cell cycle organisation > mitosis and meiosis > chromosome segregation > centromere assembly and maintenance > chromosome passenger complex (CPC) > kinase component beta-AURORA (2):
Lj9C572G12, Lj9A209T32

Cell cycle organisation > mitosis and meiosis > chromosome segregation > centromere assembly and maintenance > chromosome passenger complex (CPC) > component INCENP/WYRD (2):
- Lj1A890T51
- Lj1A890T52

Cell cycle organisation > mitosis and meiosis > chromosome segregation > centromere assembly and maintenance > chromosome passenger complex (CPC) > component BORR (3):
Lj2A929T16, Lj2A942G27, Lj4A903G12
